Ether lipid biosynthesis in Bombus bifarius

Class: Glycerolipid metabolism. Proteins placed by automatic annotation (unreviewed entries).

Member: alkylglycerone-phosphate synthase (EC 2.5.1.26). Genes: LOC117211245 (A0A6P8MQZ9)
  a long chain fatty alcohol + a 1-acylglycerone 3-phosphate = a 1-O-alkylglycerone 3-phosphate + a long-chain fatty acid + H(+) [RHEA:36171]
